Organism: Salmonella enterica subsp. enterica serovar Typhimurium str. LT2. Proteins placed by automatic annotation (unreviewed entries).

Sub-pathway: 2,5-dioxopentanoate from D-glucarate
Step 1 of 2: glucarate dehydratase (EC 4.2.1.40). Genes: gudD (STM2960, Q8ZMD9)
  D-glucarate = 5-dehydro-4-deoxy-D-glucarate + H2O [RHEA:14573]

Pathway: D-glucarate degradation (carbohydrate acid metabolism) in Salmonella enterica subsp. enterica serovar Typhimurium str. LT2.
